# Iftap
Organism: Rattus norvegicus (translated from human by orthology)
Evidence: text mining, prediction, high-throughput screens or automatic expansion of pathway diagrams; not curated as such by hand
Identifier: F1LQ29

Text-mined or predicted regulation:
1. Runx1 regulates transcription of Iftap [PAZAR, DoRothEA confidence D; PMID 20019798]
2. Transcription factors without a cited paper, each regulates transcription of Iftap: A0A8I5ZMQ8, Egr1, Foxa1, Tal1, Tfap2c [PAZAR, DoRothEA confidence D]; Gata3 [JASPAR, PAZAR, DoRothEA confidence C]; Six5 [ENCODE-proximal]